AGORA2 Paenibacillus barengoltzii G22: Phenylalanine metabolism
Organism: Paenibacillus barengoltzii G22
13 reactions and 19 genes.
Reactions are grouped by the subsystem they have in other AGORA2 strains.

- D-Erythrose 4-phosphate + H2O + Phosphoenolpyruvate => 2-Dehydro-3-deoxy-D-arabino-heptonate 7-phosphate + phosphate in the cytoplasm. 3-deoxy-D-arabino-heptulosonate 7-phosphate synthetase (EC 4.1.2.15), encoded by unknown gene and g.31355.CDS.2998 and unknown gene.
- 2-Dehydro-3-deoxy-D-arabino-heptonate 7-phosphate => 3-Dehydroquinate + phosphate in the cytoplasm. 3-dehydroquinate synthase (EC 4.2.3.4), encoded by g.31355.CDS.1357.
- 3-Dehydroquinate => 3-Dehydroshikimate + H2O in the cytoplasm. 3-dehydroquinate dehydratase, irreversible (EC 4.2.1.10), encoded by g.31355.CDS.1347.
- 3-Dehydroshikimate + H+ + NADPH <=> NADP+ + Shikimate in the cytoplasm. shikimate dehydrogenase (EC 1.1.1.25), encoded by g.31355.CDS.355.
- ATP + Shikimate => ADP + H+ + Shikimate 5-phosphate in the cytoplasm. shikimate kinase (EC 2.7.1.71), encoded by 1235795.3.971_1.peg.
- Phosphoenolpyruvate + Shikimate 5-phosphate <=> 5-O-(1-Carboxyvinyl)-3-phosphoshikimate + phosphate in the cytoplasm. 3-phosphoshikimate 1-carboxyvinyltransferase (EC 2.5.1.19), encoded by 1235795.3.972.peg.
- 5-O-(1-Carboxyvinyl)-3-phosphoshikimate => chorismate + phosphate in the cytoplasm. chorismate synthase (EC 4.2.3.5), encoded by 1235795.3.1223_9.peg.
- chorismate => Prephenate in the cytoplasm. chorismate mutase (EC 5.4.99.5), encoded by 1235795.3.1225_11.peg.
- L-Arogenate + Oxaloacetate <=> L-aspartate + Prephenate in the cytoplasm. L-arogenate:2-oxoglutarate aminotransferase (EC 2.6.1.57), encoded by 1235795.3.103_21.peg or 1235795.3.1232_17_20.peg or 1235795.3.1232_17_20.peg or 1235795.3.2148_21.peg or 1235795.3.2461_21.peg or 1235795.3.2849_21.peg or 1235795.3.3252_21.peg or 1235795.3.395_21.peg or 1235795.3.397_21.peg.
- H+ + Prephenate => CO2 + H2O + keto-phenylpyruvate in the cytoplasm. prephenate dehydratase (EC 4.2.1.51), encoded by 1235795.3.509_13.peg.
- 2-Oxoglutarate + L-phenylalanine <=> L-glutamate + keto-phenylpyruvate in the cytoplasm. Phenylalanine Transaminase (EC 2.6.1.1, 2.6.1.42, 2.6.1.5, 2.6.1.57, 2.6.1.58, 2.6.1.9), encoded by 1235795.3.103_21.peg or 1235795.3.1232_17_20.peg or 1235795.3.1232_17_20.peg or 1235795.3.2148_21.peg or 1235795.3.2461_21.peg or 1235795.3.2849_21.peg or 1235795.3.3252_21.peg or 1235795.3.395_21.peg or 1235795.3.397_21.peg.
- 4-Hydroxy-2-oxopentanoate => Acetaldehyde + Pyruvate in the cytoplasm. 4-hydroxy-2-oxopentanoate aldolase (EC 4.1.3.39), encoded by g.31355.CDS.2428 or g.31355.CDS.2428.
- H+ + L-phenylalanine => CO2 + 2-phenylethanamine in the cytoplasm. L-Phenylalanine Carboxy-Lyase (EC 4.1.1.28, 4.1.1.53), encoded by g.31355.CDS.663.